L-arginine biosynthesis in Anopheles melas

Class: Amino-acid biosynthesis. Proteins placed by automatic annotation (unreviewed entries).

Sub-pathway: L-arginine from L-ornithine and carbamoyl phosphate
Step 2 of 3: argininosuccinate synthase (EC 6.3.4.5). Genes: AMEC001752 (A0A182TG76)
  L-citrulline + L-aspartate + ATP = 2-(N(omega)-L-arginino)succinate + AMP + diphosphate + H(+) [RHEA:10932]
